Aromatic Compounds Degradation, Toluene Pathway in Azohydromonas australica DSM 1124
Subsystem of EMBL GEMs Azohydromonas australica DSM 1124, a genome-scale metabolic model of Azohydromonas australica DSM 1124. It holds 19 reactions and 8 genes.
The model file names no subsystems; reactions are grouped by the subsystem or pathway that their identifiers have in BiGG, VMH, KEGG or MetaCyc, so a group may be only a fragment of its pathway.

1. Toluene monooxygenase  pWW0 (MXMO), EC 1.14.13.-
   H+ + Nicotinamide adenine dinucleotide - reduced + O2 + M-Xylene -> H2O + Nicotinamide adenine dinucleotide + 3-methylbenzyl alcohol  (cytosol)

2. Benzyl alcohol dehydrogenase (3MBZALDH), EC 1.1.1.90
   Nicotinamide adenine dinucleotide + 3-methylbenzyl alcohol -> H+ + Nicotinamide adenine dinucleotide - reduced + 3-Methylbenzaldehyde  (cytosol)

3. Benzaldehyde dehydrogenase (3MBZDH), EC 1.2.1.28, 1.2.1.3, 1.2.1.7
   H2O + Nicotinamide adenine dinucleotide + 3-Methylbenzaldehyde -> 2 H+ + Nicotinamide adenine dinucleotide - reduced + M-toluate  (cytosol)
   Genes: WP_028998323.1

4. Benzoate 1 2 dioxygenase (MTOLDOX), EC 1.14.12.-
   H+ + Nicotinamide adenine dinucleotide - reduced + O2 + M-toluate -> Nicotinamide adenine dinucleotide + 1,2-Dihydroxy-3-methylcyclohexa-3,5-dienecarboxylate  (cytosol)
   Genes: WP_028996796.1 and WP_043458746.1

5. 1 2 dihydrodihydroxybenzoate dehydrogenase (DH3MCHCDH), EC 1.3.1.-
   Nicotinamide adenine dinucleotide + 1,2-Dihydroxy-3-methylcyclohexa-3,5-dienecarboxylate -> CO2 + Nicotinamide adenine dinucleotide - reduced + 3-Methylcatechol  (cytosol)
   Genes: WP_028998300.1

6. Catechol 2 3 dioxygenase  m xylene (3MCAT23DOX), EC 1.13.11.2
   O2 + 3-Methylcatechol -> H+ + 2-Hydroxy-6-keto-2,4-heptadienoate  (cytosol)

7. 2 hydroxymuconic semi aldehyde  m xylene (HMSH3), EC 3.7.1.-
   H2O + 2-Hydroxy-6-keto-2,4-heptadienoate -> Acetate + H+ + 2-Oxopent-4-enoate  (cytosol)
   Genes: WP_084150785.1

8. Toluene monooxygenase  pWW0 (PXMO), EC 1.14.13.-
   H+ + Nicotinamide adenine dinucleotide - reduced + O2 + P-methyltoluene -> H2O + Nicotinamide adenine dinucleotide + 4-methylbenzyl alcohol  (cytosol)

9. Benzyl alcohol dehydrogenase (4MBZALDH), EC 1.1.1.90
   Nicotinamide adenine dinucleotide + 4-methylbenzyl alcohol -> H+ + Nicotinamide adenine dinucleotide - reduced + P-methylbenzaldehyde  (cytosol)

10. Benzaldehyde dehydrogenase (4MBZDH), EC 1.2.1.28, 1.2.1.3, 1.2.1.7
   H2O + Nicotinamide adenine dinucleotide + P-methylbenzaldehyde -> 2 H+ + Nicotinamide adenine dinucleotide - reduced + P-toluate  (cytosol)
   Genes: WP_028998323.1

11. Benzoate 1 2 dioxygenase (PTOLDOX), EC 1.14.12.-
   H+ + Nicotinamide adenine dinucleotide - reduced + O2 + P-toluate -> Nicotinamide adenine dinucleotide + Cis-1,2-Dihydroxy-4-methylcyclohexa-3,5-diene-1-carboxylate  (cytosol)
   Genes: WP_028996796.1 and WP_043458746.1

12. 1 2 dihydrodihydroxybenzoate dehydrogenase (DH4MCHCDH), EC 1.3.1.67
   Nicotinamide adenine dinucleotide + Cis-1,2-Dihydroxy-4-methylcyclohexa-3,5-diene-1-carboxylate -> CO2 + Nicotinamide adenine dinucleotide - reduced + 4-Methylcatechol  (cytosol)
   Genes: WP_028998300.1

13. Catechol 2 3 dioxygenase (4MCAT23DOX), EC 1.13.11.2
   O2 + 4-Methylcatechol -> H+ + 2-Hydroxy-5-methyl-cis,cis-muconic semialdehyde  (cytosol)

14. 2 Hydroxymuconate semialdehyde (HMSD2), EC 1.2.1.85
   H2O + Nicotinamide adenine dinucleotide + 2-Hydroxy-5-methyl-cis,cis-muconic semialdehyde -> 2 H+ + Nicotinamide adenine dinucleotide - reduced + 2-Hydroxy-5-methyl-cis,cis-muconate  (cytosol)
   Genes: WP_028997923.1

15. 4 oxalocrotonate tautomerase  pXylene (4OT2), EC 5.3.2.6
   2-Hydroxy-5-methyl-cis,cis-muconate <-> 2-oxo-5-methyl-cis-muconate  (cytosol)
   Genes: WP_028999484.1

16. 4 oxalocrotonate decarboxylase p xylene (4OD2), EC 4.1.1.77
   H+ + 2-oxo-5-methyl-cis-muconate -> CO2 + 2-Hydroxy-cis-hex-2,4-dienoate  (cytosol)

17. 2 oxopent 4 enoate hydratase p xylene (OP4ENH2), EC 4.2.1.132
   H2O + 2-Hydroxy-cis-hex-2,4-dienoate -> 4-Hydroxy-2-oxohexanoic acid  (cytosol)

18. 4-hydroxy-2-oxopentanoate aldolase(p-xylene) (HOPNTAL2), EC 4.1.3.43
   4-Hydroxy-2-oxohexanoic acid -> Propanal + Pyruvate  (cytosol)
   Genes: WP_029002137.1

19. 2 hydroxymuconic semi aldehyde  p xylene (HMSH2), EC 3.7.1.9
   H2O + 2-Hydroxy-5-methyl-cis,cis-muconic semialdehyde -> Formate + H+ + 2-Hydroxy-cis-hex-2,4-dienoate  (cytosol)
   Genes: WP_084150785.1

Genes: WP_028998323.1, WP_028999484.1, WP_028998300.1, WP_028997923.1, WP_084150785.1, WP_029002137.1, WP_028996796.1, WP_043458746.1